Organism: Exophiala spinifera. Proteins placed by automatic annotation (unreviewed entries).

Member: deoxyhypusine monooxygenase (EC 1.14.99.29). Genes: LIA1 (PV08_01783, A0A0D2BQF8)
  [eIF5A protein]-deoxyhypusine + AH2 + O2 = [eIF5A protein]-hypusine + A + H2O [RHEA:14101]

Pathway: eIF5A hypusination (protein modification) in Exophiala spinifera.
